L-arginine biosynthesis in Kribbella sandramycini

Class: Amino-acid biosynthesis. Proteins placed by automatic annotation (unreviewed entries).

Sub-pathway: N(2)-acetyl-L-ornithine from L-glutamate
Step 1 of 4: amino-acid N-acetyltransferase (EC 2.3.1.1); glutamate N-acetyltransferase (EC 2.3.1.35). Genes: argJ (HPO96_25580, A0A7Y4P249)
  L-glutamate + acetyl-CoA = N-acetyl-L-glutamate + CoA + H(+) [RHEA:24292]
  N(2)-acetyl-L-ornithine + L-glutamate = N-acetyl-L-glutamate + L-ornithine [RHEA:15349]
Step 2 of 4: acetylglutamate kinase (EC 2.7.2.8). Genes: argB (HPO96_25585, A0A7Y4P2Z9)
  N-acetyl-L-glutamate + ATP = N-acetyl-L-glutamyl 5-phosphate + ADP [RHEA:14629]
Step 3 of 4: N-acetyl-gamma-glutamyl-phosphate reductase (EC 1.2.1.38). Genes: argC (HPO96_25575, A0A7Y4P0X4), argC (HPO96_21205, A0A7Y4P1B0)
  N-acetyl-L-glutamate 5-semialdehyde + phosphate + NADP(+) = N-acetyl-L-glutamyl 5-phosphate + NADPH + H(+) [RHEA:21588]
Step 4 of 4: acetylornithine transaminase (EC 2.6.1.11). Genes: argD (HPO96_25590, A0A7Y4P309)
  N(2)-acetyl-L-ornithine + 2-oxoglutarate = N-acetyl-L-glutamate 5-semialdehyde + L-glutamate [RHEA:18049]

Sub-pathway: carbamoyl phosphate from bicarbonate
Step 1 of 1: carbamoyl-phosphate synthase (glutamine-hydrolyzing) (EC 6.3.5.5). Genes: carA (HPO96_34645, A0A7Y4L6P0)
  hydrogencarbonate + L-glutamine + 2 ATP + H2O = carbamoyl phosphate + L-glutamate + 2 ADP + phosphate + 2 H(+) [RHEA:18633]
  L-glutamine + H2O = L-glutamate + NH4(+) [RHEA:15889]
Step 1 of 1: carbamoyl-phosphate synthase (glutamine-hydrolyzing) (EC 6.3.5.5); carbamoyl-phosphate synthase (ammonia) (EC 6.3.4.16). Genes: carB (HPO96_34650, A0A7Y4L8P2)
  hydrogencarbonate + L-glutamine + 2 ATP + H2O = carbamoyl phosphate + L-glutamate + 2 ADP + phosphate + 2 H(+) [RHEA:18633]
  hydrogencarbonate + NH4(+) + 2 ATP = carbamoyl phosphate + 2 ADP + phosphate + 2 H(+) [RHEA:18029]

Sub-pathway: L-arginine from L-ornithine and carbamoyl phosphate
Step 2 of 3: argininosuccinate synthase (EC 6.3.4.5). Genes: argG (HPO96_00685, A0A7Y4NWU5)
  L-citrulline + L-aspartate + ATP = 2-(N(omega)-L-arginino)succinate + AMP + diphosphate + H(+) [RHEA:10932]
Step 3 of 3: argininosuccinate lyase (EC 4.3.2.1). Genes: argH (HPO96_25610, A0A7Y4L3D0)
  2-(N(omega)-L-arginino)succinate = fumarate + L-arginine [RHEA:24020]

Not placed at a step:
Other members. Genes: argR (HPO96_25600, A0A7Y4L3H5)
